# Predicted complex MKRN2-PABPC1L-PAIP1-PAIP2
Organism: Homo sapiens
Complex Portal accession: CPX-16298

Components:
PABPC1L (Polyadenylate-binding protein 1-like, UniProt Q4VXU2)
PAIP2 (Polyadenylate-binding protein-interacting protein 2, UniProt Q9BPZ3)
MKRN2 (E3 ubiquitin-protein ligase makorin-2, UniProt Q9H000)
PAIP1 (Polyadenylate-binding protein-interacting protein 1, UniProt Q9H074)

hu.MAP: huMAP3_07375.1
Evidence: machine learning method evidence used in automatic assertion (ECO:0008004)